Organism: Weissella muntiaci. Proteins placed by automatic annotation (unreviewed entries).

Member: glycine hydroxymethyltransferase (EC 2.1.2.1). Genes: glyA (ESZ50_06785, A0A6C2C5F9)
  (6R)-5,10-methylene-5,6,7,8-tetrahydrofolate + glycine + H2O = (6S)-5,6,7,8-tetrahydrofolate + L-serine [RHEA:15481]
Member: formate--tetrahydrofolate ligase (EC 6.3.4.3). Genes: fhs (ESZ50_03560, A0A6C2C904)
  (6S)-5,6,7,8-tetrahydrofolate + formate + ATP = (6R)-10-formyltetrahydrofolate + ADP + phosphate [RHEA:20221]
Member: methylenetetrahydrofolate dehydrogenase (NADP(+)) (EC 1.5.1.5); methenyltetrahydrofolate cyclohydrolase (EC 3.5.4.9). Genes: folD (ESZ50_08505, A0A6C2C4A3)
  (6R)-5,10-methylene-5,6,7,8-tetrahydrofolate + NADP(+) = (6R)-5,10-methenyltetrahydrofolate + NADPH [RHEA:22812]
  (6R)-5,10-methenyltetrahydrofolate + H2O = (6R)-10-formyltetrahydrofolate + H(+) [RHEA:23700]

Pathway: tetrahydrofolate interconversion (one-carbon metabolism) in Weissella muntiaci.
